Ly96
Organism: Rattus norvegicus (translated from human by orthology)
Evidence: text mining, prediction, high-throughput screens or automatic expansion of pathway diagrams; not curated as such by hand
Identifier: Q56DL5

Text-mined or predicted regulation:
- Cebpb (CCAAT/enhancer-binding protein beta) induces transcription of Ly96 [ExTRI; PMID 19632992]
- Rela induces transcription of Ly96 [ExTRI; PMID 21572044]
- Transcription factors without a cited paper, each regulates transcription of Ly96: Ets1 [ARACNe-GTEx, PAZAR, DoRothEA confidence D]